Organism: Aspergillus heteromorphus CBS 117.55. Proteins placed by automatic annotation (unreviewed entries).

Member: adenylyl-sulfate kinase (EC 2.7.1.25); sulfate adenylyltransferase (EC 2.7.7.4). Genes: MET3 (BO70DRAFT_429283, A0A317W766)
  adenosine 5'-phosphosulfate + ATP = 3'-phosphoadenylyl sulfate + ADP + H(+) [RHEA:24152]
  sulfate + ATP + H(+) = adenosine 5'-phosphosulfate + diphosphate [RHEA:18133]

Pathway: sulfate assimilation (sulfur metabolism) in Aspergillus heteromorphus CBS 117.55.
